Gorai.009G327300 targets
Gossypium raimondii, PlantRegMap

Method: promoter scan with the factor's binding motif, no further support

Genes with the motif in their promoter (1465):
Gorai.001G008000 Gorai.001G008400 Gorai.001G009300 Gorai.001G009900 Gorai.001G010300 Gorai.001G011500 Gorai.001G013000 Gorai.001G019100 Gorai.001G027900 Gorai.001G033500 Gorai.001G033700 Gorai.001G036300 Gorai.001G037700 Gorai.001G037800 Gorai.001G043100 Gorai.001G051400 Gorai.001G052700 Gorai.001G053400 Gorai.001G056500 Gorai.001G059800 Gorai.001G061700 Gorai.001G072000 Gorai.001G072200 Gorai.001G072700 Gorai.001G074100
Gorai.001G074900 Gorai.001G076300 Gorai.001G080400 Gorai.001G080500 Gorai.001G082900 Gorai.001G083600 Gorai.001G085300 Gorai.001G087100 Gorai.001G089500 Gorai.001G090200 Gorai.001G095600 Gorai.001G098700 Gorai.001G101100 Gorai.001G111800 Gorai.001G112500 Gorai.001G116300 Gorai.001G116600 Gorai.001G116900 Gorai.001G119300 Gorai.001G130300 Gorai.001G130900 Gorai.001G136600 Gorai.001G137900 Gorai.001G139200 Gorai.001G142200
Gorai.001G146200 Gorai.001G148100 Gorai.001G149800 Gorai.001G157000 Gorai.001G157400 Gorai.001G158500 Gorai.001G161100 Gorai.001G162500 Gorai.001G163300 Gorai.001G168900 Gorai.001G173300 Gorai.001G175400 Gorai.001G181400 Gorai.001G184600 Gorai.001G185500 Gorai.001G188100 Gorai.001G196500 Gorai.001G200600 Gorai.001G211300 Gorai.001G218300 Gorai.001G228300 Gorai.001G229400 Gorai.001G231200 Gorai.001G235800 Gorai.001G238000
Gorai.001G238600 Gorai.001G242800 Gorai.001G243300 Gorai.001G246700 Gorai.001G247900 Gorai.001G248900 Gorai.001G249600 Gorai.001G262500 Gorai.001G272000 Gorai.002G011800 Gorai.002G013000 Gorai.002G014700 Gorai.002G015800 Gorai.002G022400 Gorai.002G028900 Gorai.002G030200 Gorai.002G031300 Gorai.002G032500 Gorai.002G033200 Gorai.002G034600 Gorai.002G034900 Gorai.002G039000 Gorai.002G043200 Gorai.002G045000 Gorai.002G052400
Gorai.002G059900 Gorai.002G061700 Gorai.002G062100 Gorai.002G065500 Gorai.002G066800 Gorai.002G067100 Gorai.002G069000 Gorai.002G071500 Gorai.002G072000 Gorai.002G073700 Gorai.002G073800 Gorai.002G074200 Gorai.002G075700 Gorai.002G080700 Gorai.002G081100 Gorai.002G082300 Gorai.002G083100 Gorai.002G083600 Gorai.002G088100 Gorai.002G089600 Gorai.002G091000 Gorai.002G095100 Gorai.002G099600 Gorai.002G102900 Gorai.002G105900
Gorai.002G106100 Gorai.002G110000 Gorai.002G111400 Gorai.002G112000 Gorai.002G118600 Gorai.002G119100 Gorai.002G119600 Gorai.002G120800 Gorai.002G121900 Gorai.002G123500 Gorai.002G124100 Gorai.002G124400 Gorai.002G125500 Gorai.002G126000 Gorai.002G126200 Gorai.002G126300 Gorai.002G126600 Gorai.002G126800 Gorai.002G132800 Gorai.002G137000 Gorai.002G140100 Gorai.002G148400 Gorai.002G155100 Gorai.002G156300 Gorai.002G158100
Gorai.002G160000 Gorai.002G160400 Gorai.002G160500 Gorai.002G160700 Gorai.002G162200 Gorai.002G162800 Gorai.002G164900 Gorai.002G172600 Gorai.002G175700 Gorai.002G186200 Gorai.002G187900 Gorai.002G191000 Gorai.002G191800 Gorai.002G194600 Gorai.002G201900 Gorai.002G202400 Gorai.002G203400 Gorai.002G205800 Gorai.002G206200 Gorai.002G209300 Gorai.002G212600 Gorai.002G213600 Gorai.002G217900 Gorai.002G218700 Gorai.002G223900
Gorai.002G225000 Gorai.002G226000 Gorai.002G227400 Gorai.002G232700 Gorai.002G235100 Gorai.002G238600 Gorai.002G239500 Gorai.002G246500 Gorai.002G248300 Gorai.002G253200 Gorai.002G255000 Gorai.002G255600 Gorai.002G256200 Gorai.002G258000 Gorai.002G263400 Gorai.002G267200 Gorai.003G001500 Gorai.003G003900 Gorai.003G009400 Gorai.003G012600 Gorai.003G014800 Gorai.003G015500 Gorai.003G016200 Gorai.003G018100 Gorai.003G021000
Gorai.003G022900 Gorai.003G023500 Gorai.003G025400 Gorai.003G026300 Gorai.003G027800 Gorai.003G028900 Gorai.003G029700 Gorai.003G033000 Gorai.003G034000 Gorai.003G035800 Gorai.003G036700 Gorai.003G038100 Gorai.003G038300 Gorai.003G046300 Gorai.003G047300 Gorai.003G047600 Gorai.003G047800 Gorai.003G054600 Gorai.003G058000 Gorai.003G060900 Gorai.003G063700 Gorai.003G063800 Gorai.003G065700 Gorai.003G071800 Gorai.003G073300
Gorai.003G079300 Gorai.003G083700 Gorai.003G084400 Gorai.003G086000 Gorai.003G087500 Gorai.003G093300 Gorai.003G094400 Gorai.003G098000 Gorai.003G098100 Gorai.003G100700 Gorai.003G103100 Gorai.003G107300 Gorai.003G108100 Gorai.003G109600 Gorai.003G110200 Gorai.003G113300 Gorai.003G113500 Gorai.003G113800 Gorai.003G117500 Gorai.003G120300 Gorai.003G120400 Gorai.003G120500 Gorai.003G124000 Gorai.003G127200 Gorai.003G127500
Gorai.003G128500 Gorai.003G129400 Gorai.003G135100 Gorai.003G136500 Gorai.003G139200 Gorai.003G146000 Gorai.003G149100 Gorai.003G149400 Gorai.003G155600 Gorai.003G162100 Gorai.003G162400 Gorai.003G162800 Gorai.003G163900 Gorai.003G166700 Gorai.003G176000 Gorai.003G182600 Gorai.003G184200 Gorai.003G185000 Gorai.003G186500 Gorai.003G186600 Gorai.004G001300 Gorai.004G008400 Gorai.004G018200 Gorai.004G020900 Gorai.004G021100
Gorai.004G027200 Gorai.004G030300 Gorai.004G034400 Gorai.004G037100 Gorai.004G048200 Gorai.004G049400 Gorai.004G053500 Gorai.004G058500 Gorai.004G059800 Gorai.004G060000 Gorai.004G065600 Gorai.004G067700 Gorai.004G068200 Gorai.004G068600 Gorai.004G077200 Gorai.004G077300 Gorai.004G079500 Gorai.004G081100 Gorai.004G084300 Gorai.004G086200 Gorai.004G086900 Gorai.004G089600 Gorai.004G090500 Gorai.004G092000 Gorai.004G092800
Gorai.004G098000 Gorai.004G101000 Gorai.004G102700 Gorai.004G103900 Gorai.004G105500 Gorai.004G106800 Gorai.004G107400 Gorai.004G114100 Gorai.004G115200 Gorai.004G117400 Gorai.004G117800 Gorai.004G118400 Gorai.004G118600 Gorai.004G119700 Gorai.004G120000 Gorai.004G121400 Gorai.004G122300 Gorai.004G123800 Gorai.004G124400 Gorai.004G128700 Gorai.004G131800 Gorai.004G131900 Gorai.004G135700 Gorai.004G143600 Gorai.004G145700
Gorai.004G147400 Gorai.004G147500 Gorai.004G150900 Gorai.004G154600 Gorai.004G155500 Gorai.004G156500 Gorai.004G157300 Gorai.004G158600 Gorai.004G159400 Gorai.004G161700 Gorai.004G163400 Gorai.004G165600 Gorai.004G165700 Gorai.004G166100 Gorai.004G166300 Gorai.004G167400 Gorai.004G168000 Gorai.004G175500 Gorai.004G177600 Gorai.004G186400 Gorai.004G189200 Gorai.004G191100 Gorai.004G194200 Gorai.004G195700 Gorai.004G196500
Gorai.004G197000 Gorai.004G197800 Gorai.004G203800 Gorai.004G203900 Gorai.004G207600 Gorai.004G209200 Gorai.004G209300 Gorai.004G213100 Gorai.004G216100 Gorai.004G216500 Gorai.004G216800 Gorai.004G222200 Gorai.004G222400 Gorai.004G222600 Gorai.004G229100 Gorai.004G231200 Gorai.004G233500 Gorai.004G234300 Gorai.004G236100 Gorai.004G245400 Gorai.004G246300 Gorai.004G248600 Gorai.004G249300 Gorai.004G250100 Gorai.004G253600
Gorai.004G263700 Gorai.004G263800 Gorai.004G266700 Gorai.004G268000 Gorai.004G270000 Gorai.004G270800 Gorai.004G278200 Gorai.004G279200 Gorai.004G280600 Gorai.004G282900 Gorai.004G285200 Gorai.004G286800 Gorai.004G289800 Gorai.004G290300 Gorai.004G293300 Gorai.005G011300 Gorai.005G016400 Gorai.005G033500 Gorai.005G033900 Gorai.005G035100 Gorai.005G040100 Gorai.005G048200 Gorai.005G052400 Gorai.005G053900 Gorai.005G057000
Gorai.005G059600 Gorai.005G061000 Gorai.005G061300 Gorai.005G061500 Gorai.005G065600 Gorai.005G067900 Gorai.005G068800 Gorai.005G069500 Gorai.005G077700 Gorai.005G087000 Gorai.005G088800 Gorai.005G089300 Gorai.005G089400 Gorai.005G091700 Gorai.005G093500 Gorai.005G095500 Gorai.005G099800 Gorai.005G100100 Gorai.005G101600 Gorai.005G102500 Gorai.005G107400 Gorai.005G111900 Gorai.005G115800 Gorai.005G121700 Gorai.005G124000
Gorai.005G124900 Gorai.005G125000 Gorai.005G128200 Gorai.005G128700 Gorai.005G133100 Gorai.005G134300 Gorai.005G138100 Gorai.005G139500 Gorai.005G142300 Gorai.005G152400 Gorai.005G154300 Gorai.005G156300 Gorai.005G159200 Gorai.005G159300 Gorai.005G161000 Gorai.005G167200 Gorai.005G170600 Gorai.005G172100 Gorai.005G173800 Gorai.005G175700 Gorai.005G176600 Gorai.005G178700 Gorai.005G181100 Gorai.005G182400 Gorai.005G183200
Gorai.005G184900 Gorai.005G185400 Gorai.005G185500 Gorai.005G188000 Gorai.005G190400 Gorai.005G191800 Gorai.005G196200 Gorai.005G197700 Gorai.005G198800 Gorai.005G202400 Gorai.005G204700 Gorai.005G205700 Gorai.005G207500 Gorai.005G207800 Gorai.005G209100 Gorai.005G214100 Gorai.005G215800 Gorai.005G217400 Gorai.005G218000 Gorai.005G218100 Gorai.005G220700 Gorai.005G227800 Gorai.005G228200 Gorai.005G228400 Gorai.005G229100
Gorai.005G229500 Gorai.005G230800 Gorai.005G231300 Gorai.005G234200 Gorai.005G234500 Gorai.005G237200 Gorai.005G238000 Gorai.005G240700 Gorai.005G243200 Gorai.005G245600 Gorai.005G247000 Gorai.005G255800 Gorai.005G259500 Gorai.005G262000 Gorai.005G263300 Gorai.005G263700 Gorai.005G263800 Gorai.005G267200 Gorai.005G267700 Gorai.005G267800 Gorai.005G268000 Gorai.006G000200 Gorai.006G001500 Gorai.006G009700 Gorai.006G010000
Gorai.006G010400 Gorai.006G021400 Gorai.006G022900 Gorai.006G033200 Gorai.006G033800 Gorai.006G035700 Gorai.006G038900 Gorai.006G039600 Gorai.006G042800 Gorai.006G046200 Gorai.006G046800 Gorai.006G053000 Gorai.006G060400 Gorai.006G063600 Gorai.006G068100 Gorai.006G070500 Gorai.006G075500 Gorai.006G088800 Gorai.006G100900 Gorai.006G105700 Gorai.006G105800 Gorai.006G105900 Gorai.006G109000 Gorai.006G110700 Gorai.006G113700
Gorai.006G115300 Gorai.006G116300 Gorai.006G119000 Gorai.006G119100 Gorai.006G120300 Gorai.006G121100 Gorai.006G123000 Gorai.006G126500 Gorai.006G133200 Gorai.006G137000 Gorai.006G140400 Gorai.006G140500 Gorai.006G142200 Gorai.006G147100 Gorai.006G148800 Gorai.006G149300 Gorai.006G150400 Gorai.006G153300 Gorai.006G154900 Gorai.006G157500 Gorai.006G158300 Gorai.006G158400 Gorai.006G158500 Gorai.006G159700 Gorai.006G163700
Gorai.006G169200 Gorai.006G172000 Gorai.006G175200 Gorai.006G175400 Gorai.006G176200 Gorai.006G177800 Gorai.006G177900 Gorai.006G178900 Gorai.006G183800 Gorai.006G187600 Gorai.006G190300 Gorai.006G193400 Gorai.006G196200 Gorai.006G200400 Gorai.006G200500 Gorai.006G201000 Gorai.006G201600 Gorai.006G202200 Gorai.006G203000 Gorai.006G208300 Gorai.006G209700 Gorai.006G209900 Gorai.006G210300 Gorai.006G211600 Gorai.006G214800
Gorai.006G215300 Gorai.006G215400 Gorai.006G216700 Gorai.006G217400 Gorai.006G219800 Gorai.006G226300 Gorai.006G228100 Gorai.006G228900 Gorai.006G230900 Gorai.006G231300 Gorai.006G242300 Gorai.006G242600 Gorai.006G247400 Gorai.006G247500 Gorai.006G248000 Gorai.006G248700 Gorai.006G249800 Gorai.006G250000 Gorai.006G250100 Gorai.006G253700 Gorai.006G254100 Gorai.006G254700 Gorai.006G258900 Gorai.006G263200 Gorai.006G264100
Gorai.006G272700 Gorai.006G273500 Gorai.007G001400 Gorai.007G001600 Gorai.007G005400 Gorai.007G005900 Gorai.007G006700 Gorai.007G009800 Gorai.007G010100 Gorai.007G010500 Gorai.007G016800 Gorai.007G020100 Gorai.007G027100 Gorai.007G029600 Gorai.007G029800 Gorai.007G030300 Gorai.007G033200 Gorai.007G035300 Gorai.007G036700 Gorai.007G038600 Gorai.007G039800 Gorai.007G042200 Gorai.007G043700 Gorai.007G044600 Gorai.007G047400
Gorai.007G051600 Gorai.007G053000 Gorai.007G055600 Gorai.007G055900 Gorai.007G056900 Gorai.007G057100 Gorai.007G058000 Gorai.007G059700 Gorai.007G059900 Gorai.007G065000 Gorai.007G065400 Gorai.007G069000 Gorai.007G069500 Gorai.007G073100 Gorai.007G074200 Gorai.007G078000 Gorai.007G079600 Gorai.007G081300 Gorai.007G081700 Gorai.007G082800 Gorai.007G086100 Gorai.007G087000 Gorai.007G091600 Gorai.007G092000 Gorai.007G092300
Gorai.007G092400 Gorai.007G094200 Gorai.007G096200 Gorai.007G099100 Gorai.007G099500 Gorai.007G100500 Gorai.007G100800 Gorai.007G100900 Gorai.007G102900 Gorai.007G103200 Gorai.007G103500 Gorai.007G103700 Gorai.007G104900 Gorai.007G105100 Gorai.007G105700 Gorai.007G106300 Gorai.007G106400 Gorai.007G109800 Gorai.007G113900 Gorai.007G117000 Gorai.007G118000 Gorai.007G120900 Gorai.007G121500 Gorai.007G126300 Gorai.007G131000
Gorai.007G135100 Gorai.007G137500 Gorai.007G142200 Gorai.007G142300 Gorai.007G143800 Gorai.007G145100 Gorai.007G145200 Gorai.007G149100 Gorai.007G149700 Gorai.007G150100 Gorai.007G151000 Gorai.007G151700 Gorai.007G152500 Gorai.007G156700 Gorai.007G158200 Gorai.007G158900 Gorai.007G160100 Gorai.007G165100 Gorai.007G165600 Gorai.007G166100 Gorai.007G169700 Gorai.007G173300 Gorai.007G177000 Gorai.007G178400 Gorai.007G182200
Gorai.007G188800 Gorai.007G189000 Gorai.007G193600 Gorai.007G196300 Gorai.007G196500 Gorai.007G197700 Gorai.007G198100 Gorai.007G199400 Gorai.007G201900 Gorai.007G207200 Gorai.007G207500 Gorai.007G208000 Gorai.007G210300 Gorai.007G211800 Gorai.007G212500 Gorai.007G213500 Gorai.007G213900 Gorai.007G214800 Gorai.007G215700 Gorai.007G216300 Gorai.007G216500 Gorai.007G217700 Gorai.007G219500 Gorai.007G220700 Gorai.007G228500
Gorai.007G228600 Gorai.007G233400 Gorai.007G233600 Gorai.007G239400 Gorai.007G240600 Gorai.007G241600 Gorai.007G252200 Gorai.007G255200 Gorai.007G257000 Gorai.007G259700 Gorai.007G275800 Gorai.007G279600 Gorai.007G280900 Gorai.007G281000 Gorai.007G284700 Gorai.007G286000 Gorai.007G288800 Gorai.007G293200 Gorai.007G299700 Gorai.007G300900 Gorai.007G302300 Gorai.007G303200 Gorai.007G303900 Gorai.007G311800 Gorai.007G314400
Gorai.007G314800 Gorai.007G315400 Gorai.007G321600 Gorai.007G335200 Gorai.007G336600 Gorai.007G341000 Gorai.007G342200 Gorai.007G342800 Gorai.007G344500 Gorai.007G352400 Gorai.007G353200 Gorai.007G354000 Gorai.007G362300 Gorai.007G371500 Gorai.007G375800 Gorai.007G377500 Gorai.007G378300 Gorai.008G001300 Gorai.008G003200 Gorai.008G003300 Gorai.008G004400 Gorai.008G005400 Gorai.008G006600 Gorai.008G007000 Gorai.008G010100
Gorai.008G010400 Gorai.008G011000 Gorai.008G011500 Gorai.008G012200 Gorai.008G012800 Gorai.008G013800 Gorai.008G014100 Gorai.008G014700 Gorai.008G018500 Gorai.008G021400 Gorai.008G021900 Gorai.008G022000 Gorai.008G022400 Gorai.008G022500 Gorai.008G026800 Gorai.008G027200 Gorai.008G029100 Gorai.008G030800 Gorai.008G032900 Gorai.008G034600 Gorai.008G040600 Gorai.008G045300 Gorai.008G046900 Gorai.008G052800 Gorai.008G060100
Gorai.008G065400 Gorai.008G066900 Gorai.008G067400 Gorai.008G068900 Gorai.008G070200 Gorai.008G073200 Gorai.008G074300 Gorai.008G076100 Gorai.008G083100 Gorai.008G084000 Gorai.008G084100 Gorai.008G084500 Gorai.008G085500 Gorai.008G090400 Gorai.008G090900 Gorai.008G091700 Gorai.008G106300 Gorai.008G107200 Gorai.008G107300 Gorai.008G107900 Gorai.008G108800 Gorai.008G112300 Gorai.008G112900 Gorai.008G114900 Gorai.008G115300
Gorai.008G117100 Gorai.008G118200 Gorai.008G121100 Gorai.008G123800 Gorai.008G131800 Gorai.008G133000 Gorai.008G134200 Gorai.008G136500 Gorai.008G138900 Gorai.008G139100 Gorai.008G143100 Gorai.008G149500 Gorai.008G150200 Gorai.008G152300 Gorai.008G152500 Gorai.008G154100 Gorai.008G160000 Gorai.008G161200 Gorai.008G162100 Gorai.008G173600 Gorai.008G174100 Gorai.008G176300 Gorai.008G176700 Gorai.008G178000 Gorai.008G179300
Gorai.008G179900 Gorai.008G183500 Gorai.008G185500 Gorai.008G191600 Gorai.008G192300 Gorai.008G192400 Gorai.008G194700 Gorai.008G196200 Gorai.008G197400 Gorai.008G198200 Gorai.008G199800 Gorai.008G200200 Gorai.008G202800 Gorai.008G208800 Gorai.008G208900 Gorai.008G210100 Gorai.008G210300 Gorai.008G210600 Gorai.008G213000 Gorai.008G213100 Gorai.008G216700 Gorai.008G218900 Gorai.008G219800 Gorai.008G220800 Gorai.008G221900
Gorai.008G224700 Gorai.008G224800 Gorai.008G226700 Gorai.008G229200 Gorai.008G230000 Gorai.008G230400 Gorai.008G233900 Gorai.008G236800 Gorai.008G241800 Gorai.008G242000 Gorai.008G242200 Gorai.008G242700 Gorai.008G243100 Gorai.008G243600 Gorai.008G243900 Gorai.008G244400 Gorai.008G247300 Gorai.008G247900 Gorai.008G250200 Gorai.008G252300 Gorai.008G256300 Gorai.008G256800 Gorai.008G258000 Gorai.008G259000 Gorai.008G259600
Gorai.008G263000 Gorai.008G267900 Gorai.008G269800 Gorai.008G270500 Gorai.008G273000 Gorai.008G273700 Gorai.008G274500 Gorai.008G280000 Gorai.008G280400 Gorai.008G280500 Gorai.008G280700 Gorai.008G281100 Gorai.008G282600 Gorai.008G282700 Gorai.008G283000 Gorai.008G283500 Gorai.008G284000 Gorai.008G284600 Gorai.008G286200 Gorai.008G287300 Gorai.008G294400 Gorai.008G295200 Gorai.008G298600 Gorai.009G000900 Gorai.009G003700
Gorai.009G006600 Gorai.009G010800 Gorai.009G011700 Gorai.009G012400 Gorai.009G014600 Gorai.009G015200 Gorai.009G022400 Gorai.009G026000 Gorai.009G027300 Gorai.009G030000 Gorai.009G032300 Gorai.009G032600 Gorai.009G032900 Gorai.009G034700 Gorai.009G035600 Gorai.009G035700 Gorai.009G035900 Gorai.009G037000 Gorai.009G037500 Gorai.009G037800 Gorai.009G039500 Gorai.009G040300 Gorai.009G047100 Gorai.009G047700 Gorai.009G051300
Gorai.009G053400 Gorai.009G055400 Gorai.009G057000 Gorai.009G059000 Gorai.009G059100 Gorai.009G062300 Gorai.009G064500 Gorai.009G069500 Gorai.009G069700 Gorai.009G070300 Gorai.009G073100 Gorai.009G083200 Gorai.009G087700 Gorai.009G088500 Gorai.009G088800 Gorai.009G092000 Gorai.009G092300 Gorai.009G094600 Gorai.009G096200 Gorai.009G097700 Gorai.009G098300 Gorai.009G098500 Gorai.009G100700 Gorai.009G100800 Gorai.009G100900
Gorai.009G121800 Gorai.009G127700 Gorai.009G128200 Gorai.009G132600 Gorai.009G134900 Gorai.009G135300 Gorai.009G136000 Gorai.009G143300 Gorai.009G149300 Gorai.009G150800 Gorai.009G154600 Gorai.009G166800 Gorai.009G168000 Gorai.009G169700 Gorai.009G170700 Gorai.009G173900 Gorai.009G179300 Gorai.009G179500 Gorai.009G181100 Gorai.009G181600 Gorai.009G183500 Gorai.009G184400 Gorai.009G184800 Gorai.009G184900 Gorai.009G185100
Gorai.009G186200 Gorai.009G186300 Gorai.009G187000 Gorai.009G187100 Gorai.009G192300 Gorai.009G193800 Gorai.009G195800 Gorai.009G198000 Gorai.009G198300 Gorai.009G200100 Gorai.009G208700 Gorai.009G209500 Gorai.009G212300 Gorai.009G214600 Gorai.009G215600 Gorai.009G216600 Gorai.009G218400 Gorai.009G219300 Gorai.009G219600 Gorai.009G222200 Gorai.009G222600 Gorai.009G224000 Gorai.009G224100 Gorai.009G226500 Gorai.009G229400
Gorai.009G239200 Gorai.009G243700 Gorai.009G244300 Gorai.009G246000 Gorai.009G246300 Gorai.009G246400 Gorai.009G249900 Gorai.009G252900 Gorai.009G253100 Gorai.009G254900 Gorai.009G258400 Gorai.009G267300 Gorai.009G267900 Gorai.009G268600 Gorai.009G272900 Gorai.009G275200 Gorai.009G277500 Gorai.009G280300 Gorai.009G281300 Gorai.009G282300 Gorai.009G288800 Gorai.009G290600 Gorai.009G293700 Gorai.009G293800 Gorai.009G294700
Gorai.009G295600 Gorai.009G296800 Gorai.009G296900 Gorai.009G299100 Gorai.009G303000 Gorai.009G305900 Gorai.009G307300 Gorai.009G315000 Gorai.009G316300 Gorai.009G317000 Gorai.009G319000 Gorai.009G324100 Gorai.009G331300 Gorai.009G332400 Gorai.009G332800 Gorai.009G338600 Gorai.009G339300 Gorai.009G348200 Gorai.009G351700 Gorai.009G352200 Gorai.009G354100 Gorai.009G354300 Gorai.009G361400 Gorai.009G366400 Gorai.009G366800
Gorai.009G391700 Gorai.009G396200 Gorai.009G404800 Gorai.009G405400 Gorai.009G405500 Gorai.009G406800 Gorai.009G412800 Gorai.009G413900 Gorai.009G417300 Gorai.009G421400 Gorai.009G427300 Gorai.009G433100 Gorai.009G433200 Gorai.009G433800 Gorai.009G435000 Gorai.009G438300 Gorai.009G442600 Gorai.009G446100 Gorai.009G455600 Gorai.009G455700 Gorai.010G001400 Gorai.010G002900 Gorai.010G004000 Gorai.010G004100 Gorai.010G005000
Gorai.010G006000 Gorai.010G006100 Gorai.010G007200 Gorai.010G007500 Gorai.010G008900 Gorai.010G009500 Gorai.010G020000 Gorai.010G023100 Gorai.010G025700 Gorai.010G026200 Gorai.010G028600 Gorai.010G032700 Gorai.010G034800 Gorai.010G040300 Gorai.010G044800 Gorai.010G046600 Gorai.010G048700 Gorai.010G051900 Gorai.010G052300 Gorai.010G056300 Gorai.010G057600 Gorai.010G057900 Gorai.010G058000 Gorai.010G063200 Gorai.010G063500
Gorai.010G069600 Gorai.010G072900 Gorai.010G077100 Gorai.010G077600 Gorai.010G077900 Gorai.010G080500 Gorai.010G080700 Gorai.010G082300 Gorai.010G086500 Gorai.010G087900 Gorai.010G088900 Gorai.010G091700 Gorai.010G094900 Gorai.010G099300 Gorai.010G101900 Gorai.010G106700 Gorai.010G117700 Gorai.010G119700 Gorai.010G124000 Gorai.010G125700 Gorai.010G131300 Gorai.010G134300 Gorai.010G134400 Gorai.010G140000 Gorai.010G141500
Gorai.010G145600 Gorai.010G147500 Gorai.010G152100 Gorai.010G152200 Gorai.010G154300 Gorai.010G155400 Gorai.010G157000 Gorai.010G157100 Gorai.010G158200 Gorai.010G160200 Gorai.010G168400 Gorai.010G169900 Gorai.010G176700 Gorai.010G178300 Gorai.010G179700 Gorai.010G182900 Gorai.010G186300 Gorai.010G189300 Gorai.010G194300 Gorai.010G194700 Gorai.010G195600 Gorai.010G199800 Gorai.010G202600 Gorai.010G203600 Gorai.010G215200
Gorai.010G221300 Gorai.010G221400 Gorai.010G223900 Gorai.010G229300 Gorai.010G238500 Gorai.010G240700 Gorai.010G243000 Gorai.010G244300 Gorai.010G248600 Gorai.010G250700 Gorai.010G252200 Gorai.011G001000 Gorai.011G005500 Gorai.011G009900 Gorai.011G010400 Gorai.011G015100 Gorai.011G015400 Gorai.011G023000 Gorai.011G029600 Gorai.011G036300 Gorai.011G041300 Gorai.011G043200 Gorai.011G048200 Gorai.011G049400 Gorai.011G053200
Gorai.011G056400 Gorai.011G063500 Gorai.011G071600 Gorai.011G072400 Gorai.011G075200 Gorai.011G077500 Gorai.011G080500 Gorai.011G081900 Gorai.011G084000 Gorai.011G084400 Gorai.011G086100 Gorai.011G087700 Gorai.011G092600 Gorai.011G092700 Gorai.011G097600 Gorai.011G103300 Gorai.011G107800 Gorai.011G108300 Gorai.011G109700 Gorai.011G115000 Gorai.011G116400 Gorai.011G117300 Gorai.011G117900 Gorai.011G118900 Gorai.011G120300
Gorai.011G122400 Gorai.011G131100 Gorai.011G143900 Gorai.011G144600 Gorai.011G147600 Gorai.011G151100 Gorai.011G157500 Gorai.011G161200 Gorai.011G167500 Gorai.011G168000 Gorai.011G169200 Gorai.011G176700 Gorai.011G180000 Gorai.011G181000 Gorai.011G182100 Gorai.011G182700 Gorai.011G183400 Gorai.011G185700 Gorai.011G188600 Gorai.011G193700 Gorai.011G195900 Gorai.011G198800 Gorai.011G200100 Gorai.011G200300 Gorai.011G201000
Gorai.011G203600 Gorai.011G206600 Gorai.011G207400 Gorai.011G216400 Gorai.011G217100 Gorai.011G220700 Gorai.011G221800 Gorai.011G224200 Gorai.011G226100 Gorai.011G234000 Gorai.011G235500 Gorai.011G235900 Gorai.011G237800 Gorai.011G243100 Gorai.011G246000 Gorai.011G249000 Gorai.011G251600 Gorai.011G253800 Gorai.011G255700 Gorai.011G255900 Gorai.011G262300 Gorai.011G263300 Gorai.011G264700 Gorai.011G268700 Gorai.011G277800
Gorai.011G286700 Gorai.011G290900 Gorai.011G294700 Gorai.011G295400 Gorai.011G295700 Gorai.012G002300 Gorai.012G003400 Gorai.012G005500 Gorai.012G006400 Gorai.012G013600 Gorai.012G014600 Gorai.012G014700 Gorai.012G015500 Gorai.012G017700 Gorai.012G018600 Gorai.012G018900 Gorai.012G019200 Gorai.012G020400 Gorai.012G022200 Gorai.012G025200 Gorai.012G028800 Gorai.012G037600 Gorai.012G039000 Gorai.012G045700 Gorai.012G046800
Gorai.012G049700 Gorai.012G055100 Gorai.012G061500 Gorai.012G061900 Gorai.012G062400 Gorai.012G064300 Gorai.012G065400 Gorai.012G065700 Gorai.012G067200 Gorai.012G072200 Gorai.012G073000 Gorai.012G073500 Gorai.012G076400 Gorai.012G083500 Gorai.012G083700 Gorai.012G089500 Gorai.012G089700 Gorai.012G090800 Gorai.012G092600 Gorai.012G096200 Gorai.012G096600 Gorai.012G098700 Gorai.012G100400 Gorai.012G104900 Gorai.012G106600
Gorai.012G107000 Gorai.012G107100 Gorai.012G108300 Gorai.012G111300 Gorai.012G111400 Gorai.012G112000 Gorai.012G113300 Gorai.012G114400 Gorai.012G116800 Gorai.012G117900 Gorai.012G121500 Gorai.012G123200 Gorai.012G123500 Gorai.012G132700 Gorai.012G136500 Gorai.012G141800 Gorai.012G142300 Gorai.012G142800 Gorai.012G142900 Gorai.012G149100 Gorai.012G150200 Gorai.012G154800 Gorai.012G159600 Gorai.012G160900 Gorai.012G161300
Gorai.012G164100 Gorai.012G166200 Gorai.012G168600 Gorai.012G174200 Gorai.012G174500 Gorai.012G180900 Gorai.012G184100 Gorai.012G184200 Gorai.013G001800 Gorai.013G007200 Gorai.013G017500 Gorai.013G022100 Gorai.013G023000 Gorai.013G023900 Gorai.013G024400 Gorai.013G025000 Gorai.013G025900 Gorai.013G030700 Gorai.013G036800 Gorai.013G040100 Gorai.013G040500 Gorai.013G045200 Gorai.013G049500 Gorai.013G052300 Gorai.013G053500
Gorai.013G061000 Gorai.013G064000 Gorai.013G066500 Gorai.013G066700 Gorai.013G071300 Gorai.013G076300 Gorai.013G078800 Gorai.013G082400 Gorai.013G082500 Gorai.013G083900 Gorai.013G084500 Gorai.013G087200 Gorai.013G088700 Gorai.013G089500 Gorai.013G107600 Gorai.013G117900 Gorai.013G119100 Gorai.013G119300 Gorai.013G120100 Gorai.013G121100 Gorai.013G123500 Gorai.013G123800 Gorai.013G124900 Gorai.013G126300 Gorai.013G127400
Gorai.013G129200 Gorai.013G129400 Gorai.013G131900 Gorai.013G132700 Gorai.013G136800 Gorai.013G139600 Gorai.013G147200 Gorai.013G149200 Gorai.013G157000 Gorai.013G160100 Gorai.013G160900 Gorai.013G162400 Gorai.013G165500 Gorai.013G167100 Gorai.013G168200 Gorai.013G181800 Gorai.013G186300 Gorai.013G187000 Gorai.013G192100 Gorai.013G192200 Gorai.013G196300 Gorai.013G197600 Gorai.013G200300 Gorai.013G200700 Gorai.013G202400
Gorai.013G205400 Gorai.013G205700 Gorai.013G205900 Gorai.013G206400 Gorai.013G211600 Gorai.013G213100 Gorai.013G216700 Gorai.013G218100 Gorai.013G219500 Gorai.013G222500 Gorai.013G223800 Gorai.013G223900 Gorai.013G225800 Gorai.013G228200 Gorai.013G228600 Gorai.013G229000 Gorai.013G229400 Gorai.013G229900 Gorai.013G230400 Gorai.013G231300 Gorai.013G234200 Gorai.013G234500 Gorai.013G234800 Gorai.013G235000 Gorai.013G236300
Gorai.013G242300 Gorai.013G249700 Gorai.013G250200 Gorai.013G251300 Gorai.013G253400 Gorai.013G258300 Gorai.013G260300 Gorai.013G260900 Gorai.013G261000 Gorai.013G266200 Gorai.013G266600 Gorai.013G267000 Gorai.013G269000 Gorai.N021800 Gorai.N023500
